L-lysine biosynthesis via AAA pathway in Gillisia limnaea DSM 15749

Class: Amino-acid biosynthesis. Proteins placed by automatic annotation (unreviewed entries).

Sub-pathway: L-lysine from L-alpha-aminoadipate (fungal route)
Step 3 of 3: saccharopine dehydrogenase (NAD(+), L-lysine-forming) (EC 1.5.1.7). Genes: Gilli_R0011 (H2BUP0)
  L-saccharopine + NAD(+) + H2O = L-lysine + 2-oxoglutarate + NADH + H(+) [RHEA:12440]
